L-arginine biosynthesis in Bos indicus x Bos taurus

Class: Amino-acid biosynthesis. Proteins placed by automatic annotation (unreviewed entries).

Sub-pathway: L-arginine from L-ornithine and carbamoyl phosphate
Step 2 of 3: argininosuccinate synthase (EC 6.3.4.5). Genes: ENSBIXG00000019814.1 (A0A4W2CTI6)
  L-citrulline + L-aspartate + ATP = 2-(N(omega)-L-arginino)succinate + AMP + diphosphate + H(+) [RHEA:10932]
Step 3 of 3: argininosuccinate lyase (EC 4.3.2.1). Genes: ASL (A0A4W2BN24)
  2-(N(omega)-L-arginino)succinate = fumarate + L-arginine [RHEA:24020]

Sub-pathway: N(2)-acetyl-L-ornithine from L-glutamate
Step 1 of 4: amino-acid N-acetyltransferase (EC 2.3.1.1). Genes: NAGS (A0A4W2E3B2)
  L-glutamate + acetyl-CoA = N-acetyl-L-glutamate + CoA + H(+) [RHEA:24292]
